N-acetylmuramate degradation in Hyella patelloides LEGE 07179

Class: Amino-sugar metabolism. Proteins placed by automatic annotation (unreviewed entries).

Member: N-acetylmuramic acid 6-phosphate etherase (EC 4.2.1.126). Genes: murQ (H1P_3980007, A0A563VX63)
  N-acetyl-D-muramate 6-phosphate + H2O = N-acetyl-D-glucosamine 6-phosphate + (R)-lactate [RHEA:26410]
